Malonyl-CoA biosynthesis in Bartonella rochalimae ATCC BAA-1498

Class: Lipid metabolism. Proteins placed by automatic annotation (unreviewed entries).

Sub-pathway: malonyl-CoA from acetyl-CoA
Step 1 of 1: biotin carboxylase (EC 6.3.4.14). Genes: O99_00297 (E6YLY7)
  N(6)-biotinyl-L-lysyl-[protein] + hydrogencarbonate + ATP = N(6)-carboxybiotinyl-L-lysyl-[protein] + ADP + phosphate + H(+) [RHEA:13501]
Step 1 of 1: acetyl-CoA carboxytransferase (EC 2.1.3.15). Genes: accD (O99_00715, E6YJR2), accA (O99_00775, E6YNP4)
  N(6)-carboxybiotinyl-L-lysyl-[protein] + acetyl-CoA = N(6)-biotinyl-L-lysyl-[protein] + malonyl-CoA [RHEA:54728]
